Organism: Triticum turgidum

Inferred computationally, by protein orthology, from the curated rice pathway; names of forms and residue numbers follow that pathway's proteins.

Steps, following the curated links (steps without a link are placed after those that make their inputs):

(1) Phosphoglucomutase
Inputs: G6P
Outputs: G1P
Compartment: cytosol
Catalysed by: Homologues of phosphoglucomutase, phosphoglucomutase activity (EC 5.4.2.2)
Where:
  G6P = alpha-D-glucose 6-phosphate(2-)
  G1P = alpha-D-glucose 1-phosphate(2-)
  Homologues of phosphoglucomutase = any of TRITD4Bv1G013910, TRITD4Av1G192620
Follows, from another pathway: UTP--glucose-1-phosphate uridylyltransferase
Leads to: step 2
Leads on, in another pathway, to: UTP--glucose-1-phosphate uridylyltransferase; alpha-D-glucose 6-phosphate <=> fructose-6-phosphate [cytosol]; ADP-glucose pyrophosphorylase (AGPase); Glucose-1-phosphate adenylyltransferase (amyloplast)

(2) UTP--glucose-1-phosphate uridylyltransferase
Inputs: G1P + UTP
Outputs: PPi + UDP-Glc
Compartment: cytosol
Where:
  UDP-Glc = UDP-alpha-D-glucose(2-)

(3) Sucrose-phosphate synthase
Inputs: UDP-Glc + Fru(6)P
Outputs: UDP + sucrose-6-phosphate
Compartment: cytosol
Catalysed by: sucrose-phosphate synthase, sucrose-phosphate synthase activity (EC 2.4.1.14)
Where:
  Fru(6)P = beta-D-fructofuranose 6-phosphate(2-)
  sucrose-6-phosphate = sucrose 6(F)-phosphate
  sucrose-phosphate synthase = any of Homologues of sucrose-phosphate synthase (LOC_OS08G20660.1), Homologues of sucrose-phosphate synthase (LOC_OS02G09170.1), Homologues of sucrose-phosphate synthase (LOC_OS01G69030.1)
  Homologues of sucrose-phosphate synthase (LOC_OS08G20660.1) = any of TRITD3Av1G001690, TRITD0Uv1G023200
  Homologues of sucrose-phosphate synthase (LOC_OS02G09170.1) = any of TRITD6Av1G051410, TRITD6Bv1G063650
  Homologues of sucrose-phosphate synthase (LOC_OS01G69030.1) = any of TRITD3Av1G243450, TRITD3Bv1G234800
Follows, from another pathway: UTP--glucose-1-phosphate uridylyltransferase
Leads to: step 4

(4) Sucrose-phosphatase
Inputs: H2O + sucrose-6-phosphate
Outputs: Pi + Suc
Compartment: cytosol
Catalysed by: Homologues of sucrose-phosphatase (LOC_OS01G27880.1), sucrose-phosphate phosphatase activity (EC 3.1.3.24)
Where:
  Suc = sucrose
  Homologues of sucrose-phosphatase (LOC_OS01G27880.1) = any of TRITD5Av1G000440, TRITD0Uv1G048460

(5) Sucrose synthase
Inputs: Fru + UDP-Glc
Outputs: Suc + UDP
Compartment: cytosol
Catalysed by: sucrose synthase, sucrose synthase activity (EC 2.4.1.13)
Where:
  Fru = D-fructose
  sucrose synthase = any of Homologues of sucrose synthase (LOC_OS07G42490.1), Homologues of sucrose synthase (LOC_OS04G24430.1), Homologues of sucrose synthase (LOC_OS02G58480.1), Homologues of sucrose synthase (LOC_OS03G22120.1), Homologues of sucrose synthase (LOC_OS03G28330.1), Homologues of sucrose synthase (LOC_OS06G09450.1)
  Homologues of sucrose synthase (LOC_OS07G42490.1) = any of TRITD2Bv1G065410, TRITD2Av1G053920
  Homologues of sucrose synthase (LOC_OS04G24430.1) = any of TRITD2Bv1G201440, TRITD7Av1G278380, TRITD2Av1G239640, TRITD7Bv1G231510
  Homologues of sucrose synthase (LOC_OS02G58480.1) = any of TRITD6Bv1G227030, TRITD6Av1G226380
  Homologues of sucrose synthase (LOC_OS03G22120.1) = any of TRITD4Bv1G104200, TRITD4Av1G076300
  Homologues of sucrose synthase (LOC_OS03G28330.1) = any of TRITD7Av1G009720, TRITD4Av1G253530
  Homologues of sucrose synthase (LOC_OS06G09450.1) = any of TRITD7Av1G050690, TRITD7Bv1G024970
Follows, from another pathway: UDP-glucose 4-epimerase; UTP--glucose-1-phosphate uridylyltransferase
Leads on, in another pathway, to: UTP--glucose-1-phosphate uridylyltransferase

Genes (24): TRITD0Uv1G023200, TRITD0Uv1G048460, TRITD2Av1G053920, TRITD2Av1G239640, TRITD2Bv1G065410, TRITD2Bv1G201440, TRITD3Av1G001690, TRITD3Av1G243450, TRITD3Bv1G234800, TRITD4Av1G076300, TRITD4Av1G192620, TRITD4Av1G253530, TRITD4Bv1G013910, TRITD4Bv1G104200, TRITD5Av1G000440, TRITD6Av1G051410, TRITD6Av1G226380, TRITD6Bv1G063650, TRITD6Bv1G227030, TRITD7Av1G009720, TRITD7Av1G050690, TRITD7Av1G278380, TRITD7Bv1G024970, TRITD7Bv1G231510

Pathway: Sucrose biosynthesis
Plant Reactome R-TTU-1119465; GO: sucrose biosynthetic process (GO:0005986)

Parent pathway: Carbohydrate metabolism